MapMan bin: Cell division > plastid division > plastidic peptidoglycan system > peptidoglycan cross-linking > bifunctional transglycosylase and transpeptidase (PBP)
Species: Solanum lycopersicum
Database: MapMan bin assignment (MapMan store resource 539)
Identifier: 13.5.5.4.1
Parent bin: Cell division > plastid division > plastidic peptidoglycan system > peptidoglycan cross-linking

Genes assigned to this bin (1):
- Solyc11g013090
